Transport in Aureimonas ureilytica NS365
Subsystem of EMBL GEMs Aureimonas ureilytica NS365, a genome-scale metabolic model of Aureimonas ureilytica NS365. It holds 76 reactions and 96 genes.
The model file names no subsystems; reactions are grouped by the subsystem or pathway that their identifiers have in BiGG, VMH, KEGG or MetaCyc, so a group may be only a fragment of its pathway.

reaction | equation | compartment | EC | gene rule | PMID
2PGLYCt6: 2 Phosphoglycolate transport inout via proton symport | H+ [extracellular space] + 2-Phosphoglycolate [extracellular space] <=> 2-Phosphoglycolate [cytosol] + H+ [cytosol] | several | - | - | -
3AMPt6: 3  AMP transport inout via proton symport | 3'-AMP [extracellular space] + H+ [extracellular space] <=> H+ [cytosol] + 3'-AMP [cytosol] | several | - | - | -
3CMPt6: 3  CMP transport in via proton symport | 3'-cmp [extracellular space] + H+ [extracellular space] <=> H+ [cytosol] + 3'-cmp [cytosol] | several | - | - | -
3GMPt6: Guanosine 3  phsophate transport inout via proton symport | 3'-GMP [extracellular space] + H+ [extracellular space] <=> H+ [cytosol] + 3'-GMP [cytosol] | several | - | - | -
3UMPt6: 3  UMP transport in via proton symport | 3'-UMP [extracellular space] + H+ [extracellular space] <=> H+ [cytosol] + 3'-UMP [cytosol] | several | - | - | -
4HTHRtex: 4-hydroxy-L-threonine transport | 4-Hydroxy-L-threonine [extracellular space] <=> 4-Hydroxy-L-threonine [periplasm] | several | - | WP_058601442.1 | -
ABTt_1: L arabinitol transport via passive diffusion | L Arabinitol [extracellular space] <=> L Arabinitol [cytosol] | several | - | - | -
ALAabc: L-alanine transport via ABC system | ATP [cytosol] + H2O [cytosol] + L-Alanine [extracellular space] => ADP [cytosol] + L-Alanine [cytosol] + H+ [cytosol] + Phosphate [cytosol] | several | - | WP_058599602.1 and WP_058599777.1 and WP_058601298.1 and WP_058602326.1 and WP_082684646.1 | -
BTDt_RR: R R  butanediol transport | R R 2 3 Butanediol [cytosol] <=> R R 2 3 Butanediol [extracellular space] | several | - | - | -
BUTSabc: Butanesulfonate transport via ABC system | ATP [cytosol] + H2O [cytosol] + Butanesulfonate [extracellular space] => ADP [cytosol] + H+ [cytosol] + Phosphate [cytosol] + Butanesulfonate [cytosol] | several | - | - | -
CD2t4: Cadminum transport out via antiport | Cadmium [cytosol] + H+ [extracellular space] + Potassium [extracellular space] => H+ [cytosol] + Potassium [cytosol] + Cadmium [extracellular space] | several | - | - | -
CHLabc: Choline transport via ABC system | ATP [cytosol] + H2O [cytosol] + Choline [extracellular space] => ADP [cytosol] + Choline [cytosol] + H+ [cytosol] + Phosphate [cytosol] | several | - | WP_058599030.1 and WP_058600162.1 and WP_058600163.1 and WP_058600164.1 | -
CHOLSabc_1: Choline sulfate transport in via ABC system | ATP [cytosol] + H2O [cytosol] + Choline sulfate [extracellular space] => ADP [cytosol] + H+ [cytosol] + Phosphate [cytosol] + Choline sulfate [cytosol] | several | - | - | -
CITt12: Citrate transport in via Ni complex | Citrate [extracellular space] + H+ [extracellular space] + Nickel [extracellular space] => Citrate [cytosol] + H+ [cytosol] + Nickel [cytosol] | several | - | - | -
COBALTt5: Cobalt (Co+2) transport via diffusion (extracellular to cytoplasm) | Co2+ [cytosol] <=> Co2+ [extracellular space] | several | - | WP_058600379.1 | -
CRO4t3: Chromate transport out via proton antiport | H+ [extracellular space] + Chromate [cytosol] => H+ [cytosol] + Chromate [extracellular space] | several | - | WP_058598479.1 | -
DDCAt2pp: Dodecanoate transport via proton symport | Dodecanoate (n-C12:0) [periplasm] + H+ [periplasm] => Dodecanoate (n-C12:0) [cytosol] + H+ [cytosol] | several | - | WP_058598916.1 | -
DEXTRINt2: Dextrin transport in via proton symport | H+ [extracellular space] + Dextrin [extracellular space] => H+ [cytosol] + Dextrin [cytosol] | several | - | - | -
DXYLUDtex: 1-deoxy-d-xyluose transport | 1-deoxy-D-xylulose [extracellular space] <=> 1-deoxy-D-xylulose [periplasm] | several | - | WP_058601442.1 | -
ETHSabc: Ethanesulfonate transport via ABC system | ATP [cytosol] + H2O [cytosol] + Ethanesulfonate [extracellular space] => ADP [cytosol] + H+ [cytosol] + Phosphate [cytosol] + Ethanesulfonate [cytosol] | several | - | - | -
FE2abc: Iron (II) transport via ABC system | ATP [cytosol] + H2O [cytosol] + Fe2+ [extracellular space] => ADP [cytosol] + Fe2+ [cytosol] + H+ [cytosol] + Phosphate [cytosol] | several | - | WP_058599486.1 or (WP_058600074.1 and WP_058601914.1) | -
FE3abc: Iron (III) transport via ABC system | ATP [cytosol] + H2O [cytosol] + Fe3+ [extracellular space] => ADP [cytosol] + Fe3+ [cytosol] + H+ [cytosol] + Phosphate [cytosol] | several | 3.6.3.30 | WP_058600074.1 and WP_058601914.1 | -
FOLt: Folate transport via proton simport | H+ [extracellular space] + Folate [extracellular space] <=> H+ [cytosol] + Folate [cytosol] | several | - | - | -
FRUpts: D-fructose transport via PEP:Pyr PTS | Phosphoenolpyruvate [cytosol] + D-Fructose [extracellular space] => D-Fructose 1-phosphate [cytosol] + Pyruvate [cytosol] | several | - | WP_058599511.1 | -
GALabc: D-galactose transport via ABC system | ATP [cytosol] + H2O [cytosol] + D-Galactose [extracellular space] => ADP [cytosol] + D-Galactose [cytosol] + H+ [cytosol] + Phosphate [cytosol] | several | 3.6.3.17 | WP_058600396.1 and WP_058600398.1 and WP_058600431.1 | -
GALCTNt2r: D-galactonate transport via proton symport, reversible | D-Galactonate [extracellular space] + H+ [extracellular space] <=> D-Galactonate [cytosol] + H+ [cytosol] | several | - | - | -
GALCTRt2: Galactarate transport in via proton symport | H+ [extracellular space] + D Galactarate [extracellular space] => H+ [cytosol] + D Galactarate [cytosol] | several | - | - | -
GLCabc: D-glucose transport via ABC system | ATP [cytosol] + H2O [cytosol] + D-Glucose [extracellular space] => ADP [cytosol] + D-Glucose [cytosol] + H+ [cytosol] + Phosphate [cytosol] | several | 3.6.3.17 | WP_058598706.1 and WP_058598827.1 and WP_082655668.1 | -
GLCNt2ir: D gluconate transport via proton symport | H+ [extracellular space] + D Gluconate [extracellular space] => H+ [cytosol] + D Gluconate [cytosol] | several | - | WP_058602209.1 | -
GLCNt2r: D-gluconate transport via proton symport, reversible | D-Gluconate [extracellular space] + H+ [extracellular space] <=> D-Gluconate [cytosol] + H+ [cytosol] | several | - | WP_058602209.1 | -
GLNabc: L-glutamine transport via ABC system | ATP [cytosol] + H2O [cytosol] + L-Glutamine [extracellular space] => ADP [cytosol] + L-Glutamine [cytosol] + H+ [cytosol] + Phosphate [cytosol] | several | 3.6.3.21 | (WP_058599357.1 and WP_058599358.1 and WP_058599731.1) or (WP_058600582.1 and WP_058600583.1 and WP_058600618.1) | -
GLUabc: L-glutamate transport via ABC system | ATP [cytosol] + H2O [cytosol] + L-Glutamate [extracellular space] => ADP [cytosol] + L-Glutamate [cytosol] + H+ [cytosol] + Phosphate [cytosol] | several | 3.6.3.21 | WP_058599731.1 and WP_058601635.1 | -
GLYabcpp: Glycine transport via ABC system | ATP [cytosol] + H2O [cytosol] + Glycine [periplasm] => ADP [cytosol] + Glycine [cytosol] + H+ [cytosol] + Phosphate [cytosol] | several | - | (WP_058602101.1 and WP_058602102.1 and WP_058602103.1 and WP_058602104.1) or (WP_058602121.1 and WP_058602122.1 and WP_058602123.1 and WP_058602321.1 and WP_058602326.1) | -
GLYBabc: Glycine betaine transport via ABC system | ATP [cytosol] + H2O [cytosol] + Glycine betaine [extracellular space] => ADP [cytosol] + Glycine betaine [cytosol] + H+ [cytosol] + Phosphate [cytosol] | several | - | (WP_058601957.1 and WP_058601958.1 and WP_058601964.1) or (WP_058599030.1 and WP_058600162.1 and WP_058600163.1 and WP_058600164.1) | -
GLYBt2r: Glycine betaine transport via proton symport, reversible | Glycine betaine [extracellular space] + H+ [extracellular space] <=> Glycine betaine [cytosol] + H+ [cytosol] | several | - | - | -
GLYC3Pabc: Sn-Glycerol 3-phosphate transport via ABC system | ATP [cytosol] + H2O [cytosol] + Glycerol 3-phosphate [extracellular space] => ADP [cytosol] + Glycerol 3-phosphate [cytosol] + H+ [cytosol] + Phosphate [cytosol] | several | 3.6.3.20 | (WP_058601470.1 and WP_058602346.1 and WP_082684381.1) or (WP_058600248.1 and WP_058600249.1 and WP_058600250.1 and WP_058601644.1) | -
HEXSabc: Hexanesulfonate transport via ABC system | ATP [cytosol] + H2O [cytosol] + Hexanesulfonate [extracellular space] => ADP [cytosol] + H+ [cytosol] + Phosphate [cytosol] + Hexanesulfonate [cytosol] | several | - | - | -
HPACt2r: Ydroxyphenylacetate transport in via proton symporter | H+ [extracellular space] + 4-Hydroxyphenylacetate [extracellular space] <=> H+ [cytosol] + 4-Hydroxyphenylacetate [cytosol] | several | - | WP_058599677.1 | -
ILEabc: L-isoleucine transport via ABC system | ATP [cytosol] + H2O [cytosol] + L-Isoleucine [extracellular space] => ADP [cytosol] + H+ [cytosol] + L-Isoleucine [cytosol] + Phosphate [cytosol] | several | - | WP_058599602.1 and WP_058599777.1 and WP_058601298.1 and WP_058602326.1 and WP_082684646.1 | -
ISTNTabc: Isethionate transport via ABC system | ATP [cytosol] + H2O [cytosol] + Isethionate [extracellular space] => ADP [cytosol] + H+ [cytosol] + Phosphate [cytosol] + Isethionate [cytosol] | several | - | - | -
Kabc: Potassium ABC transporter | ATP [cytosol] + H2O [cytosol] + Potassium [extracellular space] => ADP [cytosol] + H+ [cytosol] + Potassium [cytosol] + Phosphate [cytosol] | several | 3.6.3.12 | WP_058601289.1 and WP_058601290.1 and WP_058601291.1 | -
LCTSabc: Lactose transport via ABC system (import) | ATP [cytosol] + H2O [cytosol] + Lactose [extracellular space] => ADP [cytosol] + H+ [cytosol] + Lactose [cytosol] + Phosphate [cytosol] | several | - | (WP_058598745.1 and WP_058598746.1 and WP_058598747.1) or (WP_058598777.1 and WP_058598778.1 and WP_058598779.1) | -
LEUabc: L-leucine transport via ABC system | ATP [cytosol] + H2O [cytosol] + L-Leucine [extracellular space] => ADP [cytosol] + H+ [cytosol] + L-Leucine [cytosol] + Phosphate [cytosol] | several | - | WP_058599602.1 and WP_058599777.1 and WP_058601298.1 and WP_058602326.1 and WP_082684646.1 | -
LYSt3r: L lysine transport out via proton antiport reversible | L-Lysine [cytosol] + H+ [extracellular space] => H+ [cytosol] + L-Lysine [extracellular space] | several | - | WP_058599429.1 | -
MALTabc: Maltose transport via ABC system | ATP [cytosol] + H2O [cytosol] + Maltose [extracellular space] => ADP [cytosol] + H+ [cytosol] + Maltose [cytosol] + Phosphate [cytosol] | several | 3.6.3.19 | WP_058598706.1 and WP_058598827.1 and WP_082655668.1 | -
MALTHPabc | ATP [cytosol] + H2O [cytosol] + Maltoheptaose [extracellular space] => ADP [cytosol] + H+ [cytosol] + Maltoheptaose [cytosol] + Phosphate [cytosol] | several | - | WP_058598706.1 and WP_058598827.1 and WP_082655668.1 | -
METabc: L-methionine transport via ABC system | ATP [cytosol] + H2O [cytosol] + L-Methionine [extracellular space] => ADP [cytosol] + H+ [cytosol] + L-Methionine [cytosol] + Phosphate [cytosol] | several | - | WP_058602277.1 and WP_082684652.1 and WP_082684764.1 | -
MGt5: Magnesium transport in/out via permease (no H+) | Magnesium [extracellular space] => Magnesium [cytosol] | several | - | WP_058600379.1 or WP_058600409.1 | -
MNt2: Manganese transport in via proton symport | H+ [extracellular space] + Mn2+ [extracellular space] => H+ [cytosol] + Mn2+ [cytosol] | several | - | WP_082684746.1 | -
NAt3_2: Sodium proton antiporter (H:NA is 2) | Sodium [cytosol] + 2 H+ [extracellular space] => 2 H+ [cytosol] + Sodium [extracellular space] | several | - | WP_058602182.1 | -
OAO5t3pp: O-antigen unit (O5) translocase | H+ [periplasm] + Undecaprenyl diphosphate galactose-rhamnose-mannose-abequose-acetyl [cytosol] => H+ [cytosol] + Undecaprenyl diphosphate galactose-rhamnose-mannose-abequose-acetyl [periplasm] | several | - | - | -
OAO5t3ex: O-antigen unit (O5) translocase | Undecaprenyl diphosphate galactose-rhamnose-mannose-abequose-acetyl [periplasm] => Undecaprenyl diphosphate galactose-rhamnose-mannose-abequose-acetyl [extracellular space] | several | - | - | -
PDIMAT: Pdima translocase | Phthiocerol dimycocerosate A (Mtb) [cytosol] => Phthiocerol dimycocerosate A (Mtb) [extracellular space] | several | - | - | -
PIabc: Phosphate transport via ABC system | ATP [cytosol] + H2O [cytosol] + Phosphate [extracellular space] => ADP [cytosol] + H+ [cytosol] + 2 Phosphate [cytosol] | several | 3.6.3.27 | WP_058601881.1 or (WP_058601879.1 and WP_058601880.1 and WP_058601881.1 and WP_058601898.1) | -
PROabc: L-proline transport via ABC system | ATP [cytosol] + H2O [cytosol] + L-Proline [extracellular space] => ADP [cytosol] + H+ [cytosol] + Phosphate [cytosol] + L-Proline [cytosol] | several | - | WP_058601957.1 and WP_058601958.1 and WP_058601964.1 | -
PTRCabc: Putrescine transport via ABC system | ATP [cytosol] + H2O [cytosol] + Putrescine [extracellular space] => ADP [cytosol] + H+ [cytosol] + Phosphate [cytosol] + Putrescine [cytosol] | several | 3.6.3.31 | WP_058600064.1 and WP_058600065.1 and WP_058600066.1 and WP_058600067.1 | -
AGMPTRCtpp: Agmatine/putrescine antiporter (periplasm) | Putrescine [cytosol] + Agmatine [periplasm] <=> Agmatine [cytosol] + Putrescine [periplasm] | several | - | - | -
RAFFINt2: Raffinose transport in via proton symport | H+ [extracellular space] + Raffinose [extracellular space] => H+ [cytosol] + Raffinose [cytosol] | several | - | - | -
RIBabc: D-ribose transport via ABC system | ATP [cytosol] + H2O [cytosol] + D-Ribose [extracellular space] => ADP [cytosol] + H+ [cytosol] + Phosphate [cytosol] + D-Ribose [cytosol] | several | 3.6.3.17 | (WP_058598706.1 and WP_058598827.1 and WP_082655668.1) or (WP_058600398.1 and WP_058601553.1 and WP_058601981.1) or (WP_058600001.1 and WP_058600002.1 and WP_058600081.1 and WP_082684527.1) | -
SERabcpp: L-serine transport via ABC system (periplasm) | ATP [cytosol] + H2O [cytosol] + L-Serine [periplasm] => ADP [cytosol] + H+ [cytosol] + Phosphate [cytosol] + L-Serine [cytosol] | several | - | WP_058602121.1 and WP_058602122.1 and WP_058602123.1 and WP_058602321.1 and WP_058602326.1 | -
SKMt2 | H+ [extracellular space] + Shikimate [extracellular space] <=> H+ [cytosol] + Shikimate [cytosol] | several | - | WP_058601020.1 | -
SO4t2: Sulfate transport in via proton symport | H+ [extracellular space] + Sulfate [extracellular space] => H+ [cytosol] + Sulfate [cytosol] | several | - | WP_058600838.1 | -
St: Sulfur diffusion | Sulfur [extracellular space] <=> Sulfur [cytosol] | several | - | none (spontaneous) | -
SULAabc: Sulfoacetate transport via ABC system | ATP [cytosol] + H2O [cytosol] + Sulfoacetate [extracellular space] => ADP [cytosol] + H+ [cytosol] + Phosphate [cytosol] + Sulfoacetate [cytosol] | several | - | - | -
TARTRt7: Tartrate/succinate antiporter | Succinate [cytosol] + L-tartrate [extracellular space] <=> L-tartrate [cytosol] + Succinate [extracellular space] | several | - | WP_058599338.1 | -
THMabc: Thiamine transport via ABC system | ATP [cytosol] + H2O [cytosol] + Thiamin [extracellular space] => ADP [cytosol] + H+ [cytosol] + Phosphate [cytosol] + Thiamin [cytosol] | several | - | WP_058599126.1 and WP_058599141.1 and WP_082684416.1 | -
TREabc: Trehalose  transport via ABC system | ATP [cytosol] + H2O [cytosol] + Trehalose [extracellular space] => ADP [cytosol] + H+ [cytosol] + Phosphate [cytosol] + Trehalose [cytosol] | several | - | WP_058598706.1 and WP_058598827.1 and WP_082655668.1 | -
TTDCAt2pp: Tetradecanoate transport via proton symport | H+ [periplasm] + Tetradecanoate (n-C14:0) [periplasm] => H+ [cytosol] + Tetradecanoate (n-C14:0) [cytosol] | several | - | WP_058598916.1 | -
URAt2: Uracil transport in via proton symport | H+ [extracellular space] + Uracil [extracellular space] => H+ [cytosol] + Uracil [cytosol] | several | - | WP_058598764.1 | -
URATEt_1: Urate permease | H+ [extracellular space] + Urate [extracellular space] <=> H+ [cytosol] + Urate [cytosol] | several | - | WP_058601389.1 | -
VALabc: L-valine transport via ABC system | ATP [cytosol] + H2O [cytosol] + L-Valine [extracellular space] => ADP [cytosol] + H+ [cytosol] + Phosphate [cytosol] + L-Valine [cytosol] | several | - | WP_058599602.1 and WP_058599777.1 and WP_058601298.1 and WP_058602326.1 and WP_082684646.1 | -
XANt2: Xanthine transport in via proton symport | H+ [extracellular space] + Xanthine [extracellular space] => H+ [cytosol] + Xanthine [cytosol] | several | - | WP_058601389.1 | -
XYLabc: D-xylose transport via ABC system | ATP [cytosol] + H2O [cytosol] + D-Xylose [extracellular space] => ADP [cytosol] + H+ [cytosol] + Phosphate [cytosol] + D-Xylose [cytosol] | several | - | (WP_058598706.1 and WP_058598827.1 and WP_082655668.1) or (WP_058600445.1 and WP_058600447.1 and WP_058601481.1) or (WP_058600466.1 and WP_058600467.1 and WP_058600468.1) | -
ZNabc: Zinc transport via ABC system | ATP [cytosol] + H2O [cytosol] + Zinc [extracellular space] => ADP [cytosol] + H+ [cytosol] + Phosphate [cytosol] + Zinc [cytosol] | several | 3.6.3.5 | - | -
Cuabc: Copper transport via ABC system | ATP [cytosol] + H2O [cytosol] + Cu2+ [extracellular space] => ADP [cytosol] + Cu2+ [cytosol] + H+ [cytosol] + Phosphate [cytosol] | several | 3.6.3.4 | - | -
Cut1: Copper export via ATPase | ATP [cytosol] + Cu2+ [cytosol] + H2O [cytosol] => ADP [cytosol] + H+ [cytosol] + Phosphate [cytosol] + Cu2+ [extracellular space] | several | 3.6.3.4 | WP_058598878.1 or WP_082684662.1 | -

Genes: WP_058601442.1, WP_058599602.1, WP_058599777.1, WP_058601298.1, WP_058602326.1, WP_082684646.1, WP_058599030.1, WP_058600162.1, WP_058600163.1, WP_058600164.1, WP_058600379.1, WP_058598479.1, WP_058598878.1, WP_082684662.1, WP_058598916.1, WP_058599486.1, WP_058600074.1, WP_058601914.1, WP_058599511.1, WP_058600396.1, WP_058600398.1, WP_058600431.1, WP_058598706.1, WP_058598827.1, WP_082655668.1, WP_058602209.1, WP_058599357.1, WP_058599358.1, WP_058599731.1, WP_058600582.1, WP_058600583.1, WP_058600618.1, WP_058601635.1, WP_058602101.1, WP_058602102.1, WP_058602103.1, WP_058602104.1, WP_058602121.1, WP_058602122.1, WP_058602123.1, WP_058602321.1, WP_058601957.1, WP_058601958.1, WP_058601964.1, WP_058601470.1, WP_058602346.1, WP_082684381.1, WP_058600248.1, WP_058600249.1, WP_058600250.1, WP_058601644.1, WP_058599677.1, WP_058601289.1, WP_058601290.1, WP_058601291.1, WP_058598745.1, WP_058598746.1, WP_058598747.1, WP_058598777.1, WP_058598778.1, WP_058598779.1, WP_058599429.1, WP_058602277.1, WP_082684652.1, WP_082684764.1, WP_058600409.1, WP_082684746.1, WP_058602182.1, WP_058601881.1, WP_058601879.1, WP_058601880.1, WP_058601898.1, WP_058600064.1, WP_058600065.1, WP_058600066.1, WP_058600067.1, WP_058601553.1, WP_058601981.1, WP_058600001.1, WP_058600002.1, WP_058600081.1, WP_082684527.1, WP_058601020.1, WP_058600838.1, WP_058599338.1, WP_058599126.1, WP_058599141.1, WP_082684416.1, WP_058598764.1, WP_058601389.1, WP_058600445.1, WP_058600447.1, WP_058601481.1, WP_058600466.1, WP_058600467.1, WP_058600468.1